Organism: Solanum lycopersicum
Source: LycoCyc Gramene table (computationally predicted pathway/genome database)

Reaction steps:
1. H+ + 2 pyruvate => (S)-2-acetolactate + CO2 (EC 2.2.1.6)
   enzyme: acetolactate synthase, encoded by SGN-U564540, SGN-U596815, SGN-U568575, SGN-U583449
   enzyme: pyruvate decarboxylase, encoded by SGN-U572743, SGN-U572742, SGN-U597761, SGN-U572739
2. (S)-2-acetolactate + NADPH + H+ => (2R)-2,3-dihydroxy-3-methylbutanoate + NADP+ (EC 1.1.1.86)
   enzyme: ketol-acid reductoisomerase, encoded by SGN-U572723, SGN-U572724, SGN-U572727, SGN-U572728, SGN-U589263, SGN-U589265, SGN-U589264, SGN-U572725
3. (2R)-2,3-dihydroxy-3-methylbutanoate => 3-methyl-2-oxobutanoate + H2O (EC 4.2.1.9)
   enzyme: dihydroxy-acid dehydratase, encoded by SGN-U581379
   enzyme: Dihydroxy-acid dehydratase, encoded by SGN-U583531, SGN-U583530, SGN-U594231, SGN-U583529
4. L-glutamate + 3-methyl-2-oxobutanoate <=> L-valine + 2-oxoglutarate (EC 2.6.1.42)
   enzyme: branched-chain-amino-acid transaminase, encoded by SGN-U569953, SGN-U569952
   enzyme: branched-chain amino acid aminotransferase||branched-chain amino acid aminotransferase||branched-chain amino acid aminotransferase, encoded by SGN-U569831, SGN-U569829, SGN-U569828, SGN-U569830

Genes (27): SGN-U564540, SGN-U572743, SGN-U596815, SGN-U568575, SGN-U572742, SGN-U583449, SGN-U597761, SGN-U572739, SGN-U572723, SGN-U572724, SGN-U572727, SGN-U572728, SGN-U589263, SGN-U589265, SGN-U589264, SGN-U572725, SGN-U581379, SGN-U583531, SGN-U583530, SGN-U594231, SGN-U583529, SGN-U569953, SGN-U569831, SGN-U569829, SGN-U569952, SGN-U569828, SGN-U569830

Pathway name: valine biosynthesis

Identifier: VALSYN-PWY
Pathway class: L-valine Biosynthesis
Linked pathways: 3-methyl-2-oxobutanoate -> pantothenate biosynthesis I -> L-alanine biosynthesis I -> leucine biosynthesis
Evidence in the reference record: experimental

Summary (from the reference record of this pathway):
All three branched-chain amino acids, leucine, isoleucine and valine, are essential amino acids, which human and animals must obtain from their diet. The biosynthesis pathways in plants are largely inferred from microbial pathways. Valine and leucine are both derived from pyruvate. Their biosynthesis shares the same initial steps. On the other hand, isoleucine is derived from threonine. However, the isoleucine biosynthesis pathway is almost parallel to valine biosynthesis, except for its first step which involves a threonine deaminase. These two pathways share four common enzymes, each enzyme has dual substrate specificity. Many steps in the branched-chain amino acid biosynthesis pathways are commercially significant targets for herbicides. They include threonine deaminase, acetolactate synthase, and ketol-acid reductoisomerase. This pathway occurs in plastids.
